D-alanine biosynthesis in Kocuria sediminis

Class: Amino-acid biosynthesis. Proteins placed by automatic annotation (unreviewed entries).

Sub-pathway: D-alanine from L-alanine
Step 1 of 1: alanine racemase (EC 5.1.1.1). Genes: alr (GMA12_17715, A0A6N8GPB1)
  L-alanine = D-alanine [RHEA:20249]
